Organism: Bordetella ansorpii. Proteins placed by automatic annotation (unreviewed entries).

Sub-pathway: 2-hydroxy-3-oxobutyl phosphate from D-ribulose 5-phosphate
Step 1 of 1: 3,4-dihydroxy-2-butanone-4-phosphate synthase (EC 4.1.99.12). Genes: ribB_1 (SAMEA3906486_01040, A0A157S847), ribB_2 (SAMEA3906486_02638, A0A157SGT1)
  D-ribulose 5-phosphate = (2S)-2-hydroxy-3-oxobutyl phosphate + formate + H(+) [RHEA:18457]

Sub-pathway: 5-amino-6-(D-ribitylamino)uracil from GTP
Step 1 of 4: GTP cyclohydrolase II (EC 3.5.4.25). Genes: ribA (SAMEA3906486_03280, A0A157SKQ4)
  GTP + 4 H2O = 2,5-diamino-6-hydroxy-4-(5-phosphoribosylamino)-pyrimidine + formate + 2 phosphate + 3 H(+) [RHEA:23704]
Step 2 of 4: diaminohydroxyphosphoribosylaminopyrimidine deaminase (EC 3.5.4.26); 5-amino-6-(5-phosphoribosylamino)uracil reductase (EC 1.1.1.193). Genes: ribD (SAMEA3906486_04343, A0A157SSM5)
  2,5-diamino-6-hydroxy-4-(5-phosphoribosylamino)-pyrimidine + H2O + H(+) = 5-amino-6-(5-phospho-D-ribosylamino)uracil + NH4(+) [RHEA:21868]
  5-amino-6-(5-phospho-D-ribitylamino)uracil + NADP(+) = 5-amino-6-(5-phospho-D-ribosylamino)uracil + NADPH + H(+) [RHEA:17845]

Sub-pathway: riboflavin from 2-hydroxy-3-oxobutyl phosphate and 5-amino-6-(D-ribitylamino)uracil
Step 1 of 2: 6,7-dimethyl-8-ribityllumazine synthase (EC 2.5.1.78). Genes: ribH (SAMEA3906486_02637, A0A157SGS0)
  (2S)-2-hydroxy-3-oxobutyl phosphate + 5-amino-6-(D-ribitylamino)uracil = 6,7-dimethyl-8-(1-D-ribityl)lumazine + phosphate + 2 H2O + H(+) [RHEA:26152]

Pathway: riboflavin biosynthesis (cofactor biosynthesis) in Bordetella ansorpii.
